Histidine metabolism - Priestia aryabhattai
KEGG pathway parh00340
Organism: Priestia aryabhattai (Prokaryotes > Bacteria > Bacilli > Priestia)
Derived from the reference map by orthology, which does not show that the pathway is active here.
Only part of this genome's gene assignments is listed here.
Class: Metabolism > Amino acid metabolism

## Histidine biosynthesis, PRPP => histidine (module M00026, complete in this genome)
Step 1: 5-Phospho-alpha-D-ribose 1-diphosphate <=> 1-(5-Phospho-D-ribosyl)-ATP. 1-(5-Phospho-D-ribosyl)-ATP + Diphosphate <=> ATP + 5-Phospho-alpha-D-ribose 1-diphosphate (R01071, EC 2.4.2.17). Catalysed by ATP phosphoribosyltransferase: I5S86_23950; ATP phosphoribosyltransferase regulatory subunit: I5S86_26110.
Step 2: 1-(5-Phospho-D-ribosyl)-ATP => Phosphoribosyl-AMP. Reaction R04035.
Step 3: Phosphoribosyl-AMP => 5-(5-Phospho-D-ribosylaminoformimino)-1-(5-phosphoribosyl)-imidazole-4-carboxamide. Phosphoribosyl-AMP + H2O <=> 5-(5-Phospho-D-ribosylaminoformimino)-1-(5-phosphoribosyl)-imidazole-4-carboxamide (R04037, EC 3.5.4.19). Catalysed by phosphoribosyl-AMP cyclohydrolase: hisI (I5S86_03145).
Step 4: 5-(5-Phospho-D-ribosylaminoformimino)-1-(5-phosphoribosyl)-imidazole-4-carboxamide <=> N-(5'-Phospho-D-1'-ribulosylformimino)-5-amino-1-(5''-phospho-D-ribosyl)-4-imidazolecarboxamide (R04640, EC 5.3.1.16). Catalysed by phosphoribosylformimino-5-aminoimidazole carboxamide ribotide isomerase: hisA (I5S86_27410).
Step 5: N-(5'-Phospho-D-1'-ribulosylformimino)-5-amino-1-(5''-phospho-D-ribosyl)-4-imidazolecarboxamide => D-erythro-1-(Imidazol-4-yl)glycerol 3-phosphate. N-(5'-Phospho-D-1'-ribulosylformimino)-5-amino-1-(5''-phospho-D-ribosyl)-4-imidazolecarboxamide + L-Glutamine <=> D-erythro-1-(Imidazol-4-yl)glycerol 3-phosphate + 1-(5'-Phosphoribosyl)-5-amino-4-imidazolecarboxamide + L-Glutamate (R04558, EC 4.3.2.10). Catalysed by imidazole glycerol-phosphate synthase subunit HisF: hisF (I5S86_27405); imidazole glycerol-phosphate synthase subunit HisH: hisH (I5S86_27420).
Step 6: D-erythro-1-(Imidazol-4-yl)glycerol 3-phosphate => 3-(Imidazol-4-yl)-2-oxopropyl phosphate. D-erythro-1-(Imidazol-4-yl)glycerol 3-phosphate <=> 3-(Imidazol-4-yl)-2-oxopropyl phosphate + H2O (R03457, EC 4.2.1.19). Catalysed by imidazoleglycerol-phosphate dehydratase: hisB (I5S86_27425).
Step 7: 3-(Imidazol-4-yl)-2-oxopropyl phosphate <=> L-Histidinol phosphate. Reaction R03243.
Step 8: L-Histidinol phosphate => L-Histidinol. L-Histidinol phosphate + H2O <=> L-Histidinol + Orthophosphate (R03013, EC 3.1.3.15). Catalysed by histidinol-phosphatase: hisN (I5S86_15985).
Step 9: L-Histidinol => L-Histidinal. L-Histidinol + NAD+ <=> L-Histidinal + NADH + H+ (R03012, EC 1.1.1.23). Catalysed by histidinol dehydrogenase: hisD (I5S86_23945).
Step 10: L-Histidinal => L-Histidine. L-Histidinal + H2O + NAD+ <=> L-Histidine + NADH + H+ (R01163, EC 1.1.1.23). Catalysed by histidinol dehydrogenase: hisD.

## Histidine degradation, histidine => N-formiminoglutamate => glutamate (module M00045, complete in this genome)
Step 1: L-Histidine => Urocanate. L-Histidine <=> Urocanate + Ammonia (R01168, EC 4.3.1.3). Catalysed by histidine ammonia-lyase: hutH (I5S86_03050).
Step 2: Urocanate => 4-Imidazolone-5-propanoate. 4-Imidazolone-5-propanoate <=> Urocanate + H2O (R02914, EC 4.2.1.49). Catalysed by urocanate hydratase: hutU (I5S86_03045).
Step 3: 4-Imidazolone-5-propanoate => N-Formimino-L-glutamate. 4-Imidazolone-5-propanoate + H2O <=> N-Formimino-L-glutamate (R02288, EC 3.5.2.7). Catalysed by imidazolonepropionase: I5S86_03060.
Step 4: N-Formimino-L-glutamate => N-Formyl-L-glutamate. Reaction R02286.
Step 5: N-Formyl-L-glutamate => L-Glutamate. N-Formyl-L-glutamate + H2O <=> Formate + L-Glutamate (R00525, EC 3.5.1.68). Catalysed by N-formylglutamate deformylase: hutG (I5S86_03065).

## Further reactions
N-Methylhistamine => Methylimidazole acetaldehyde. N-Methylhistamine + H2O + Oxygen <=> Methylimidazole acetaldehyde + Ammonia + Hydrogen peroxide (R04674, EC 1.4.3.4). Catalysed by monoamine oxidase: I5S86_03300.

## Modules complete in this genome
Histidine biosynthesis, PRPP => histidine (M00026)
Histidine degradation, histidine => N-formiminoglutamate => glutamate (M00045)
